A KEGG organism pathway
Organism: Fibrella aestuarina (Prokaryotes > Bacteria > Bacteroidota > Fibrella)
Genes are placed on KEGG's reference pathway by orthology. The organism may not use every step.

## Genes
- FAES_r001: 16S ribosomal RNA [K01977]
- FAES_r004: 16S ribosomal RNA [K01977]
- FAES_r009: 16S ribosomal RNA [K01977]
- FAES_r002: 23S ribosomal RNA [K01980]
- FAES_r005: 23S ribosomal RNA [K01980]
- FAES_r008: 23S ribosomal RNA [K01980]
- FAES_r003: 5S ribosomal RNA [K01985]
- FAES_r006: 5S ribosomal RNA [K01985]
- FAES_r007: 5S ribosomal RNA [K01985]
- FAES_1066: RNA binding S1 domain protein [K02945]
- FAES_0921: ribosomal protein S2 [K02967]
- FAES_5333: ribosomal protein S3 [K02982]
- FAES_5313: ribosomal protein S4 [K02986]
- FAES_5322: ribosomal protein S5 [K02988]
- FAES_4795: ribosomal protein S6 [K02990]
- FAES_1240: ribosomal protein S7 [K02992]
- FAES_5325: ribosomal protein S8 [K02994]
- FAES_0922: ribosomal protein S9 [K02996]
- FAES_0287: ribosomal protein S10 [K02946]
- FAES_5314: 30S ribosomal protein S11 [K02948]
- FAES_1239: ribosomal protein S12 [K02950]
- FAES_5315: 30S ribosomal protein S13 [K02952]
- FAES_5326: ribosomal protein S14 [K02954]
- FAES_2316: ribosomal protein S15 [K02956]
- rpsP (FAES_3468): 30S ribosomal protein S16 [K02959]
- rpsQ (FAES_5330): 30S ribosomal protein S17 [K02961]
- FAES_4796: ribosomal protein S18 [K02963]
- FAES_5335: ribosomal protein S19 [K02965]
- FAES_1429: ribosomal protein S20 [K02968]
- FAES_3069: ribosomal protein S21 [K02970]
- FAES_1092: ribosomal protein L1 [K02863]
- FAES_5336: ribosomal protein L2 [K02886]
- FAES_5339: 50S ribosomal protein L3 [K02906]
- FAES_5338: ribosomal protein L4/L1e [K02926]
- FAES_5327: ribosomal protein L5 [K02931]
- FAES_5324: ribosomal protein L6 [K02933]
- FAES_4797: ribosomal protein L9 [K02939]
- FAES_1093: ribosomal protein L10 [K02864]
- FAES_1091: ribosomal protein L11 [K02867]
- FAES_1094: ribosomal protein L7/L12 [K02935]
- FAES_0923: ribosomal protein L13 [K02871]
- FAES_5329: ribosomal protein L14 [K02874]
- FAES_5320: ribosomal protein L15 [K02876]
- FAES_5332: ribosomal protein L16 [K02878]
- rplQ (FAES_5311): 50S ribosomal protein L17 [K02879]
- FAES_5323: ribosomal protein L18 [K02881]
- FAES_1878: ribosomal protein L19 [K02884]
- FAES_4259: ribosomal protein L20 [K02887]
- FAES_0310: ribosomal protein L21 [K02888]
- FAES_5334: ribosomal protein L22 [K02890]
- FAES_5337: Ribosomal protein L25/L23 [K02892]
- FAES_5328: ribosomal protein L24 [K02895]
- FAES_2831: ribosomal 5S rRNA E-loop binding protein Ctc/L25/TL5 [K02897]
- FAES_0311: ribosomal protein L27 [K02899]
- FAES_1249: ribosomal protein L28 [K02902]
- FAES_5331: ribosomal protein L29 [K02904]
- FAES_5321: ribosomal protein L30 [K02907]
- FAES_0492: ribosomal protein L31 [K02909]
- FAES_0946: ribosomal protein L32 [K02911]
- FAES_5251: ribosomal protein L33 [K02913]
- FAES_0836: hypothetical protein [K02914]
- rpmI (FAES_4260): 50S ribosomal protein L35 [K02916]
- FAES_5316: ribosomal protein L36 [K02919]

Name of this pathway: Ribosome - Fibrella aestuarina
KEGG pathway fae03010
Class: Genetic Information Processing > Translation
